Organism: Lacisediminihabitans profunda. Proteins placed by automatic annotation (unreviewed entries).

Sub-pathway: 7,8-dihydroneopterin triphosphate from GTP
Step 1 of 1: GTP cyclohydrolase I (EC 3.5.4.16). Genes: folE (FVP33_10275, A0A5C8UQJ7)
  GTP + H2O = 7,8-dihydroneopterin 3'-triphosphate + formate + H(+) [RHEA:17473]

Pathway: 7,8-dihydroneopterin triphosphate biosynthesis (cofactor biosynthesis) in Lacisediminihabitans profunda.
